phaeogem Hapterophycus canaliculatus MALE: L-ascorbate biosynthesis IV (animals, D-glucuronate pathway)
Organism: Hapterophycus canaliculatus
3 reactions and 10 genes.

reaction | equation | compartment | EC | gene rule | PMID
RXN-14693 | D-glucopyranuronate <=> aldehydo-D-glucuronate | cytosol | - | - | -
GLUCURONATE-REDUCTASE-RXN: L-Gulonate:NADP+ 6-oxidoreductase | aldehydo-D-glucuronate + NADPH + H+ => L-gulonate + NADP+ | cytosol | - | H_canaliculatus_M_contigs15005_2_1 | -
RXN-8783: L-Gulono-1,4-lactone lactonohydrolase | H2O + L-gulono-1,4-lactone <=> H+ + L-gulonate | cytosol | - | (H_canaliculatus_M_contigs234_2_1) or (H_canaliculatus_M_contigs15547_1_1) or (H_canaliculatus_M_contigs13079_1_1) or (H_canaliculatus_M_contigs20711_1_1 and H_canaliculatus_M_contigs234_2_1 and H_canaliculatus_M_contigs48364_1_1) or (H_canaliculatus_M_contigs20711_1_1) or (H_canaliculatus_M_contigs2604_1_1) or (H_canaliculatus_M_contigs31673_1_1) or (H_canaliculatus_M_contigs7354_1_1) or (H_canaliculatus_M_contigs72483_1_1) | -